Heme O biosynthesis in Aquimarina amphilecti

Class: Porphyrin-containing compound metabolism. Proteins placed by automatic annotation (unreviewed entries).

Sub-pathway: heme O from protoheme
Step 1 of 1: heme o synthase (EC 2.5.1.141). Genes: ctaB (SAMN04487910_1991, A0A1H7N7Y1)
  heme b + (2E,6E)-farnesyl diphosphate + H2O = Fe(II)-heme o + diphosphate [RHEA:28070]
